# Methane metabolism - Streptomyces gilvosporeus
KEGG pathway sgv00680
Organism: Streptomyces gilvosporeus (Prokaryotes > Bacteria > Actinomycetota > Streptomyces)
Projected from a reference pathway through KEGG orthologs, so not all of it need apply to this organism.
Class: Metabolism > Energy metabolism

Methane is metabolized principally by methanotrophs and methanogens in the global carbon cycle. Methanotrophs consume methane as the only source of carbon, while methanogens produce methane as a metabolic byproduct. Methylotrophs, which are microorganisms that can obtain energy for growth by oxidizing one-carbon compounds, such as methanol and methane, are situated between methanotrophs and methanogens. Methanogens can obtain energy for growth by converting a limited number of substrates to methane under anaerobic conditions. Three types of methanogenic pathways are known: CO2 to methane, methanol to methane, and acetate to methane. Methanogens use 2-mercaptoethanesulfonate (CoM; coenzyme M) as the terminal methyl carrier in methanogenesis and have four enzymes for CoM biosynthesis. Coenzyme B-Coenzyme M heterodisulfide reductase (Hdr), requiring for the final reaction steps of methanogenic pathway, is divided into two types: cytoplasmic HdrABC in most methanogens and membrane-bound HdrED in Methanosarcina species. In methanotrophs and methyltrophs methane is oxidized to form formaldehyde, which is at the diverging point for further oxidation to CO2 for energy source and assimilation for biosynthesis. There are three pathways that convert formaldehyde to C2 or C3 compounds: serine pathway, ribulose monophosphate pathway, and xylulose monophosphate pathway. The first two pathways are found in prokaryotes and the third is found in yeast. As a special case of methylotrophs, various amines can be used as carbon sources in trimethylamine metabolism.

Serine biosynthesis, glycerate-3P => serine (module M00020, complete in this genome):
Step 1: 3-Phospho-D-glycerate => 3-Phosphonooxypyruvate. 3-Phospho-D-glycerate + NAD+ <=> 3-Phosphonooxypyruvate + NADH + H+ (R01513, EC 1.1.1.95). Catalysed by D-3-phosphoglycerate dehydrogenase / 2-oxoglutarate reductase: B1H19_34975, B1H19_28220.
Step 2: 3-Phosphonooxypyruvate => O-Phospho-L-serine. O-Phospho-L-serine + 2-Oxoglutarate <=> 3-Phosphonooxypyruvate + L-Glutamate (R04173, EC 2.6.1.52). Catalysed by phosphoserine aminotransferase: B1H19_24740.
Step 3: O-Phospho-L-serine => L-Serine. O-Phospho-L-serine + H2O <=> L-Serine + Orthophosphate (R00582, EC 3.1.3.3). Catalysed by phosphoserine phosphatase: B1H19_11130, B1H19_21635.

F420 biosynthesis, archaea (module M00378, partly present):
Step 1: 5-Amino-6-(1-D-ribitylamino)uracil => 5-Amino-5-(4-hydroxybenzyl)-6-(D-ribitylimino)-5,6-dihydrouracil. 5-Amino-6-(1-D-ribitylamino)uracil + L-Tyrosine + S-Adenosyl-L-methionine <=> 5-Amino-5-(4-hydroxybenzyl)-6-(D-ribitylimino)-5,6-dihydrouracil + Iminoglycine + L-Methionine + 5'-Deoxyadenosine (R12161, EC 2.5.1.147). Catalysed by FO synthase: fbiC (B1H19_17935).
Step 2: 5-Amino-5-(4-hydroxybenzyl)-6-(D-ribitylimino)-5,6-dihydrouracil => 7,8-Didemethyl-8-hydroxy-5-deazariboflavin. 5-Amino-5-(4-hydroxybenzyl)-6-(D-ribitylimino)-5,6-dihydrouracil + S-Adenosyl-L-methionine <=> 7,8-Didemethyl-8-hydroxy-5-deazariboflavin + Ammonia + L-Methionine + 5'-Deoxyadenosine (R12162, EC 4.3.1.32). Catalysed by FO synthase: fbiC.
Step 3: New starting compound: (2S)-2-Phospholactate => (2S)-Lactyl-2-diphospho-5'-guanosine. (2S)-2-Phospholactate + GTP <=> (2S)-Lactyl-2-diphospho-5'-guanosine + Diphosphate (R09397, EC 2.7.7.68). Catalysed by 2-phospho-L-lactate/phosphoenolpyruvate guanylyltransferase: B1H19_28460.
Step 4: (2S)-Lactyl-2-diphospho-5'-guanosine + 7,8-Didemethyl-8-hydroxy-5-deazariboflavin => Coenzyme F420-0. 7,8-Didemethyl-8-hydroxy-5-deazariboflavin + (2S)-Lactyl-2-diphospho-5'-guanosine <=> Coenzyme F420-0 + GMP (R09398, EC 2.7.8.28). Catalysed by LPPG:FO 2-phospho-L-lactate transferase: B1H19_16740.
Step 5: Coenzyme F420-0 => Coenzyme F420-1. Coenzyme F420-0 + GTP + L-Glutamate <=> Coenzyme F420-1 + GDP + Orthophosphate (R09399, EC 6.3.2.31). Catalysed by dehydro coenzyme F420 reductase / coenzyme F420-0:L-glutamate ligase / coenzyme F420-1:gamma-L-glutamate ligase: B1H19_16745.
Step 6: Coenzyme F420-1 => Coenzyme F420. Coenzyme F420-1 + GTP + L-Glutamate <=> Coenzyme F420 + GDP + Orthophosphate (R09400, EC 6.3.2.34). Catalysed by dehydro coenzyme F420 reductase / coenzyme F420-0:L-glutamate ligase / coenzyme F420-1:gamma-L-glutamate ligase: B1H19_16745.

Formaldehyde assimilation, serine pathway (module M00346, partly present):
Step 1: Glycine => L-Serine. 5,10-Methylenetetrahydrofolate + Glycine + H2O <=> Tetrahydrofolate + L-Serine (R00945, EC 2.1.2.1). Catalysed by glycine hydroxymethyltransferase: B1H19_27490, glyA (B1H19_25350), B1H19_27965.
Step 2: L-Serine => Hydroxypyruvate. Reaction R00588. No gene is listed for this step.
Step 3: Hydroxypyruvate => D-Glycerate. Reaction R01388. No gene is listed for this step.
Step 4: D-Glycerate => 2-Phospho-D-glycerate. Reaction R08572. No gene is listed for this step.
Step 5: 2-Phospho-D-glycerate <=> Phosphoenolpyruvate. 2-Phospho-D-glycerate <=> Phosphoenolpyruvate + H2O (R00658, EC 4.2.1.11). Catalysed by enolase 1/2/3: B1H19_01035, B1H19_17115.
Step 6: Phosphoenolpyruvate => Oxaloacetate. Orthophosphate + Oxaloacetate <=> H2O + Phosphoenolpyruvate + CO2 (R00345, EC 4.1.1.31). Catalysed by phosphoenolpyruvate carboxylase: B1H19_17265.
Step 7: Oxaloacetate => (S)-Malate. (S)-Malate + NAD+ <=> Oxaloacetate + NADH + H+ (R00342, EC 1.1.1.37). Catalysed by malate dehydrogenase: B1H19_25205.
Step 8: (S)-Malate => L-Malyl-CoA. Reaction R01256. No gene is listed for this step.
Step 9: L-Malyl-CoA => Glyoxylate. L-Malyl-CoA <=> Acetyl-CoA + Glyoxylate (R00473, EC 4.1.3.24). Catalysed by malyl-CoA/(S)-citramalyl-CoA lyase: B1H19_20540.
Step 10: Glyoxylate => Glycine. Reaction R00588. No gene is listed for this step.

Formaldehyde assimilation, ribulose monophosphate pathway (module M00345, partly present):
Step 1: D-Ribulose 5-phosphate + Formaldehyde => D-arabino-Hex-3-ulose 6-phosphate. Reaction R05338. No gene is listed for this step.
Step 2: D-arabino-Hex-3-ulose 6-phosphate => D-Fructose 6-phosphate. Reaction R05339. No gene is listed for this step.
Step 3: D-Fructose 6-phosphate => D-Fructose 1,6-bisphosphate. ATP + D-Fructose 6-phosphate <=> ADP + D-Fructose 1,6-bisphosphate (R00756, EC 2.7.1.11). Catalysed by 6-phosphofructokinase 2: B1H19_03500; ATP-dependent phosphofructokinase / diphosphate-dependent phosphofructokinase: B1H19_27770, B1H19_36835, B1H19_12520.
Step 4: D-Fructose 1,6-bisphosphate <=> D-Glyceraldehyde 3-phosphate. D-Fructose 1,6-bisphosphate <=> Glycerone phosphate + D-Glyceraldehyde 3-phosphate (R01068, EC 4.1.2.13). Catalysed by fructose-bisphosphate aldolase, class II: B1H19_20200, B1H19_34135.

Further reactions:
- Acetate <=> Acetyl phosphate. ATP + Acetate <=> ADP + Acetyl phosphate (R00315, EC 2.7.2.1). Catalysed by acetate kinase: B1H19_27760.
- Acetyl phosphate <=> Acetyl-CoA. Acetyl-CoA + Orthophosphate <=> CoA + Acetyl phosphate (R00230, EC 2.3.1.8). Catalysed by phosphate acetyltransferase: B1H19_27765.
- Acetate <=> Acetyl-CoA. ATP + Acetate + CoA <=> AMP + Diphosphate + Acetyl-CoA (R00235, EC 6.2.1.1). Catalysed by acetyl-CoA synthetase: B1H19_23005, B1H19_03740.
- (2R)-3-Sulfolactate => 3-Sulfopyruvate. (2R)-3-Sulfolactate + NAD+ <=> 3-Sulfopyruvate + NADH + H+ (R07136, EC 1.1.1.37). Catalysed by malate dehydrogenase: B1H19_25205.
- D-Fructose 1,6-bisphosphate => D-Fructose 6-phosphate. D-Fructose 1,6-bisphosphate + H2O <=> D-Fructose 6-phosphate + Orthophosphate (R00762, EC 3.1.3.11). Catalysed by fructose-1,6-bisphosphatase II: B1H19_26250.
- L-Serine => 5,10-Methylenetetrahydromethanopterin. L-Serine + 5,6,7,8-Tetrahydromethanopterin <=> 5,10-Methylenetetrahydromethanopterin + Glycine + H2O (R09099, EC 2.1.2.1). Catalysed by glycine hydroxymethyltransferase: B1H19_27490, glyA, B1H19_27965.
- 2-Phospho-D-glycerate <=> 3-Phospho-D-glycerate (R01518, EC 5.4.2.11). Catalysed by 2,3-bisphosphoglycerate-dependent phosphoglycerate mutase: B1H19_24270.
- Phosphoenolpyruvate => Enolpyruvoyl-2-diphospho-5'-guanosine. Phosphoenolpyruvate + GTP <=> Enolpyruvoyl-2-diphospho-5'-guanosine + Diphosphate (R12646, EC 2.7.7.105). Catalysed by 2-phospho-L-lactate/phosphoenolpyruvate guanylyltransferase: B1H19_28460.
- Enolpyruvoyl-2-diphospho-5'-guanosine + 7,8-Didemethyl-8-hydroxy-5-deazariboflavin => Dehydro coenzyme F420-0. Enolpyruvoyl-2-diphospho-5'-guanosine + 7,8-Didemethyl-8-hydroxy-5-deazariboflavin <=> GMP + Dehydro coenzyme F420-0 (R12648, EC 2.7.8.28). Catalysed by LPPG:FO 2-phospho-L-lactate transferase: B1H19_16740.
- Dehydro coenzyme F420-0 => Coenzyme F420-0. Coenzyme F420-0 + FMN <=> Dehydro coenzyme F420-0 + Reduced FMN (R12720, EC 1.3.8.17). Catalysed by dehydro coenzyme F420 reductase / coenzyme F420-0:L-glutamate ligase / coenzyme F420-1:gamma-L-glutamate ligase: B1H19_16745.
- Formate => CO2. Formate + NAD+ <=> H+ + CO2 + NADH (R00519, EC 1.17.1.9). Catalysed by formate dehydrogenase subunit gamma: B1H19_10400.
- S-(Hydroxymethyl)glutathione => S-Formylglutathione. S-(Hydroxymethyl)glutathione + NAD+ <=> S-Formylglutathione + NADH + H+ (R06983, EC 1.1.1.284). Catalysed by S-(hydroxymethyl)glutathione dehydrogenase / alcohol dehydrogenase: B1H19_10555, B1H19_13360.

Modules complete in this genome:
- Serine biosynthesis, glycerate-3P => serine (M00020)
